A KEGG organism pathway
Organism: Cupriavidus nantongensis (Prokaryotes > Bacteria > Betaproteobacteria > Cupriavidus)
Projected from a reference pathway through KEGG orthologs, so not all of it need apply to this organism.

Reaction sequence 1:
(1) 5-Phospho-alpha-D-ribose 1-diphosphate + L-Glutamine => 5-Phosphoribosylamine. 5-Phosphoribosylamine + Diphosphate + L-Glutamate <=> L-Glutamine + 5-Phospho-alpha-D-ribose 1-diphosphate + H2O (R01072, EC 2.4.2.14). Catalysed by amidophosphoribosyltransferase: A2G96_16270.
(2) 5-Phosphoribosylamine => 5'-Phosphoribosylglycinamide. ATP + 5-Phosphoribosylamine + Glycine <=> ADP + Orthophosphate + 5'-Phosphoribosylglycinamide (R04144, EC 6.3.4.13). Catalysed by phosphoribosylamine---glycine ligase: A2G96_05325.
(3) 5'-Phosphoribosylglycinamide => 5'-Phosphoribosyl-N-formylglycinamide. 10-Formyltetrahydrofolate + 5'-Phosphoribosylglycinamide <=> Tetrahydrofolate + 5'-Phosphoribosyl-N-formylglycinamide (R04325, EC 2.1.2.2). Catalysed by phosphoribosylglycinamide formyltransferase 1: A2G96_19065. Alternatively: Formate + ATP + 5'-Phosphoribosylglycinamide <=> ADP + Orthophosphate + 5'-Phosphoribosyl-N-formylglycinamide (R06974, EC 6.3.1.21). Catalysed by phosphoribosylglycinamide formyltransferase 2: A2G96_12210.
(4) 5'-Phosphoribosyl-N-formylglycinamide => 2-(Formamido)-N1-(5'-phosphoribosyl)acetamidine. ATP + 5'-Phosphoribosyl-N-formylglycinamide + L-Glutamine + H2O <=> ADP + Orthophosphate + 2-(Formamido)-N1-(5'-phosphoribosyl)acetamidine + L-Glutamate (R04463, EC 6.3.5.3). Catalysed by phosphoribosylformylglycinamidine synthase: A2G96_10715.
(5) 2-(Formamido)-N1-(5'-phosphoribosyl)acetamidine => Aminoimidazole ribotide. ATP + 2-(Formamido)-N1-(5'-phosphoribosyl)acetamidine <=> ADP + Orthophosphate + Aminoimidazole ribotide (R04208, EC 6.3.3.1). Catalysed by phosphoribosylformylglycinamidine cyclo-ligase: A2G96_19240.
(6) Aminoimidazole ribotide => 5-Carboxyamino-1-(5-phospho-D-ribosyl)imidazole. ATP + Aminoimidazole ribotide + HCO3- <=> ADP + Orthophosphate + 5-Carboxyamino-1-(5-phospho-D-ribosyl)imidazole (R07404, EC 6.3.4.18). Catalysed by 5-(carboxyamino)imidazole ribonucleotide synthase: A2G96_04015.
(7) 5-Carboxyamino-1-(5-phospho-D-ribosyl)imidazole <=> 1-(5-Phospho-D-ribosyl)-5-amino-4-imidazolecarboxylate (R07405, EC 5.4.99.18). Catalysed by 5-(carboxyamino)imidazole ribonucleotide mutase: A2G96_04010.
(8) 1-(5-Phospho-D-ribosyl)-5-amino-4-imidazolecarboxylate <=> 1-(5'-Phosphoribosyl)-5-amino-4-(N-succinocarboxamide)-imidazole. ATP + 1-(5-Phospho-D-ribosyl)-5-amino-4-imidazolecarboxylate + L-Aspartate <=> ADP + Orthophosphate + 1-(5'-Phosphoribosyl)-5-amino-4-(N-succinocarboxamide)-imidazole (R04591, EC 6.3.2.6). Catalysed by phosphoribosylaminoimidazole-succinocarboxamide synthase: A2G96_04005.
(9) 1-(5'-Phosphoribosyl)-5-amino-4-(N-succinocarboxamide)-imidazole <=> 1-(5'-Phosphoribosyl)-5-amino-4-imidazolecarboxamide. 1-(5'-Phosphoribosyl)-5-amino-4-(N-succinocarboxamide)-imidazole <=> Fumarate + 1-(5'-Phosphoribosyl)-5-amino-4-imidazolecarboxamide (R04559, EC 4.3.2.2). Catalysed by adenylosuccinate lyase: A2G96_19480.
(10) 1-(5'-Phosphoribosyl)-5-amino-4-imidazolecarboxamide => 1-(5'-Phosphoribosyl)-5-formamido-4-imidazolecarboxamide. 10-Formyltetrahydrofolate + 1-(5'-Phosphoribosyl)-5-amino-4-imidazolecarboxamide <=> Tetrahydrofolate + 1-(5'-Phosphoribosyl)-5-formamido-4-imidazolecarboxamide (R04560, EC 2.1.2.3). Catalysed by phosphoribosylaminoimidazolecarboxamide formyltransferase / IMP cyclohydrolase: purH (A2G96_03675).
(11) 1-(5'-Phosphoribosyl)-5-formamido-4-imidazolecarboxamide <=> IMP. IMP + H2O <=> 1-(5'-Phosphoribosyl)-5-formamido-4-imidazolecarboxamide (R01127, EC 3.5.4.10). Catalysed by phosphoribosylaminoimidazolecarboxamide formyltransferase / IMP cyclohydrolase: purH.

Reaction sequence 2 (genes listed for only part of it):
(1) AMP => IMP. Reaction R00181. No gene is listed for this step.
(2) IMP => Inosine. IMP + H2O <=> Inosine + Orthophosphate (R01126, EC 3.1.3.5). Catalysed by 5'-nucleotidase: A2G96_27135; 5'/3'-nucleotidase: A2G96_15320.
(3) From the substrate of step 1: AMP => Adenosine. AMP + H2O <=> Adenosine + Orthophosphate (R00183, EC 3.1.3.5). Catalysed by 5'-nucleotidase: A2G96_27135; 5'/3'-nucleotidase: A2G96_15320.
(4) Adenosine => Inosine. Adenosine + H2O <=> Inosine + Ammonia (R01560, EC 3.5.4.4). Catalysed by purine-nucleoside/S-methyl-5'-thioadenosine phosphorylase / adenosine deaminase: A2G96_10250.
(5) Inosine <=> Hypoxanthine. Inosine + Orthophosphate <=> Hypoxanthine + alpha-D-Ribose 1-phosphate (R01863, EC 2.4.2.1). Catalysed by purine-nucleoside/S-methyl-5'-thioadenosine phosphorylase / adenosine deaminase: A2G96_10250; purine/pyrimidine-nucleoside phosphorylase: A2G96_19165.
(6) Hypoxanthine => Xanthine. Hypoxanthine + NAD+ + H2O <=> Xanthine + NADH + H+ (R01768, EC 1.17.1.4). Catalysed by xanthine dehydrogenase molybdenum-binding subunit: A2G96_20690; xanthine dehydrogenase YagR molybdenum-binding subunit: A2G96_24480, A2G96_27365, A2G96_27515; xanthine dehydrogenase YagS FAD-binding subunit: A2G96_24485, A2G96_27360, A2G96_27520; xanthine dehydrogenase small subunit: A2G96_06095; xanthine dehydrogenase large subunit: A2G96_06090; xanthine dehydrogenase YagT iron-sulfur-binding subunit: A2G96_24490, A2G96_27355, A2G96_27525.
(7) Xanthine => Urate. Xanthine + NAD+ + H2O <=> Urate + NADH + H+ (R02103, EC 1.17.1.4). Catalysed by xanthine dehydrogenase molybdenum-binding subunit: A2G96_20690; xanthine dehydrogenase YagR molybdenum-binding subunit: A2G96_24480, A2G96_27365, A2G96_27515; xanthine dehydrogenase YagS FAD-binding subunit: A2G96_24485, A2G96_27360, A2G96_27520; xanthine dehydrogenase small subunit: A2G96_06095; xanthine dehydrogenase large subunit: A2G96_06090; xanthine dehydrogenase YagT iron-sulfur-binding subunit: A2G96_24490, A2G96_27355, A2G96_27525.

Reaction sequence 3:
(1) IMP => Xanthosine 5'-phosphate. IMP + NAD+ + H2O <=> Xanthosine 5'-phosphate + NADH + H+ (R01130, EC 1.1.1.205). Catalysed by IMP dehydrogenase: A2G96_13835.
(2) Xanthosine 5'-phosphate => GMP. ATP + Xanthosine 5'-phosphate + Ammonia <=> AMP + Diphosphate + GMP (R01230, EC 6.3.5.2). Catalysed by GMP synthase (glutamine-hydrolysing): A2G96_12300, guaA (A2G96_13825). Alternatively: ATP + Xanthosine 5'-phosphate + L-Glutamine + H2O <=> AMP + Diphosphate + GMP + L-Glutamate (R01231, EC 6.3.5.2). Catalysed by GMP synthase (glutamine-hydrolysing): A2G96_12300, guaA.
(3) GMP <=> GDP. ATP + GMP <=> ADP + GDP (R00332, EC 2.7.4.8). Catalysed by guanylate kinase: A2G96_05530.
(4) GDP <=> GTP. ATP + GDP <=> ADP + GTP (R00330, EC 2.7.4.6). Catalysed by nucleoside-diphosphate kinase: A2G96_15280.

Reaction sequence 4:
(1) IMP => N6-(1,2-Dicarboxyethyl)-AMP. GTP + IMP + L-Aspartate <=> GDP + Orthophosphate + N6-(1,2-Dicarboxyethyl)-AMP (R01135, EC 6.3.4.4). Catalysed by adenylosuccinate synthase: A2G96_15210.
(2) N6-(1,2-Dicarboxyethyl)-AMP => AMP. N6-(1,2-Dicarboxyethyl)-AMP <=> Fumarate + AMP (R01083, EC 4.3.2.2). Catalysed by adenylosuccinate lyase: A2G96_19480.
(3) AMP <=> ADP. ATP + AMP <=> 2 ADP (R00127, EC 2.7.4.3). Catalysed by adenylate kinase: A2G96_04170.
(4) ADP <=> ATP. ATP + NDP <=> ADP + Nucleoside triphosphate (R00331, EC 2.7.4.6). Catalysed by nucleoside-diphosphate kinase: A2G96_15280.

Reaction sequence 5:
(1) ADP => dADP. dADP + Thioredoxin disulfide + H2O <=> Thioredoxin + ADP (R02017, EC 1.17.4.1). Catalysed by ribonucleoside-diphosphate reductase alpha chain: A2G96_19960, A2G96_15395; ribonucleoside-diphosphate reductase beta chain: A2G96_19950.
(2) dADP <=> dATP. ATP + dADP <=> ADP + dATP (R01137, EC 2.7.4.6). Catalysed by nucleoside-diphosphate kinase: A2G96_15280.
(3) New starting compound: GDP => dGDP. dGDP + Thioredoxin disulfide + H2O <=> GDP + Thioredoxin (R02019, EC 1.17.4.1). Catalysed by ribonucleoside-diphosphate reductase alpha chain: A2G96_19960, A2G96_15395; ribonucleoside-diphosphate reductase beta chain: A2G96_19950.
(4) dGDP <=> dGTP. ATP + dGDP <=> ADP + dGTP (R01857, EC 2.7.4.6). Catalysed by nucleoside-diphosphate kinase: A2G96_15280.
(5) New starting compound: CDP => dCDP. dCDP + Thioredoxin disulfide + H2O <=> Thioredoxin + CDP (R02024, EC 1.17.4.1). Catalysed by ribonucleoside-diphosphate reductase alpha chain: A2G96_19960, A2G96_15395; ribonucleoside-diphosphate reductase beta chain: A2G96_19950.
(6) dCDP => dCTP. ATP + dCDP <=> ADP + dCTP (R02326, EC 2.7.4.6). Catalysed by nucleoside-diphosphate kinase: A2G96_15280.
(7) New starting compound: UDP => dUDP. dUDP + Thioredoxin disulfide + H2O <=> Thioredoxin + UDP (R02018, EC 1.17.4.1). Catalysed by ribonucleoside-diphosphate reductase alpha chain: A2G96_19960, A2G96_15395; ribonucleoside-diphosphate reductase beta chain: A2G96_19950.
(8) dUDP => dUTP. ATP + dUDP <=> ADP + dUTP (R02331, EC 2.7.4.6). Catalysed by nucleoside-diphosphate kinase: A2G96_15280.

Reaction sequence 6:
(1) GMP => Guanosine. GMP + H2O <=> Guanosine + Orthophosphate (R01227, EC 3.1.3.5). Catalysed by 5'-nucleotidase: A2G96_27135; 5'/3'-nucleotidase: A2G96_15320.
(2) Guanosine <=> Guanine. Guanosine + Orthophosphate <=> Guanine + alpha-D-Ribose 1-phosphate (R02147, EC 2.4.2.1). Catalysed by purine-nucleoside/S-methyl-5'-thioadenosine phosphorylase / adenosine deaminase: A2G96_10250; purine/pyrimidine-nucleoside phosphorylase: A2G96_19165.
(3) Guanine => Xanthine. Guanine + H2O <=> Xanthine + Ammonia (R01676, EC 3.5.4.3). Catalysed by guanine deaminase: A2G96_06075, A2G96_23945.
(4) Xanthine => Urate. Reaction R02103 (A2G96_20690, A2G96_24480, A2G96_27365, A2G96_27515, A2G96_24485, A2G96_27360, A2G96_27520, A2G96_06095, A2G96_06090, A2G96_24490, A2G96_27355, A2G96_27525), as in step 7 of reaction sequence 2.

Reaction sequence 7 (genes listed for only part of it):
(1) Xanthine => Urate. Reaction R02103 (A2G96_20690, A2G96_24480, A2G96_27365, A2G96_27515, A2G96_24485, A2G96_27360, A2G96_27520, A2G96_06095, A2G96_06090, A2G96_24490, A2G96_27355, A2G96_27525), as in step 7 of reaction sequence 2.
(2) Urate => 5-Hydroxyisourate. Urate + NADH + H+ + Oxygen <=> 5-Hydroxyisourate + NAD+ + H2O (R09514, EC 1.14.13.113). Catalysed by FAD-dependent urate hydroxylase: A2G96_11010.
(3) 5-Hydroxyisourate => 5-Hydroxy-2-oxo-4-ureido-2,5-dihydro-1H-imidazole-5-carboxylate. 5-Hydroxyisourate + H2O <=> 5-Hydroxy-2-oxo-4-ureido-2,5-dihydro-1H-imidazole-5-carboxylate (R06601, EC 3.5.2.17). Catalysed by 5-hydroxyisourate hydrolase: A2G96_27730, A2G96_27735, A2G96_06045.
(4) 5-Hydroxy-2-oxo-4-ureido-2,5-dihydro-1H-imidazole-5-carboxylate => (S)-Allantoin. 5-Hydroxy-2-oxo-4-ureido-2,5-dihydro-1H-imidazole-5-carboxylate <=> (S)-Allantoin + CO2 (R06604, EC 4.1.1.97). Catalysed by 2-oxo-4-hydroxy-4-carboxy-5-ureidoimidazoline decarboxylase: A2G96_27715, A2G96_06025.
(5) (S)-Allantoin <=> Allantoate. (S)-Allantoin + H2O <=> Allantoate (R02425, EC 3.5.2.5). Catalysed by allantoinase: A2G96_30675, A2G96_06030.
(6) Allantoate <=> Urea. Reaction R02422. No gene is listed for this step.

Further reactions:
D-Ribose 5-phosphate => 5-Phospho-alpha-D-ribose 1-diphosphate. ATP + D-Ribose 5-phosphate <=> AMP + 5-Phospho-alpha-D-ribose 1-diphosphate (R01049, EC 2.7.6.1). Catalysed by ribose-phosphate pyrophosphokinase: A2G96_02990, A2G96_08825.
1-(5'-Phosphoribosyl)-5-amino-4-imidazolecarboxamide <=> 5-Amino-4-imidazolecarboxyamide. 1-(5'-Phosphoribosyl)-5-amino-4-imidazolecarboxamide + Diphosphate <=> 5-Amino-4-imidazolecarboxyamide + 5-Phospho-alpha-D-ribose 1-diphosphate (R04378, EC 2.4.2.7). Catalysed by adenine phosphoribosyltransferase: A2G96_03100.
AMP => Adenine. AMP + H2O <=> Adenine + D-Ribose 5-phosphate (R00182, EC 3.2.2.4). Catalysed by AMP nucleosidase: A2G96_31420.
Adenine => Hypoxanthine. Adenine + H2O <=> Hypoxanthine + Ammonia (R01244, EC 3.5.4.2). Catalysed by adenine deaminase: A2G96_06080.
Hypoxanthine => IMP. IMP + Diphosphate <=> Hypoxanthine + 5-Phospho-alpha-D-ribose 1-diphosphate (R01132, EC 2.4.2.8). Catalysed by hypoxanthine phosphoribosyltransferase: A2G96_19995.
dAMP <=> dADP. ATP + dAMP <=> ADP + dADP (R01547, EC 2.7.4.3). Catalysed by adenylate kinase: A2G96_04170.
dAMP <=> Deoxyadenosine. dAMP + H2O <=> Deoxyadenosine + Orthophosphate (R02088, EC 3.1.3.5, 3.1.3.89). Catalysed by 5'-nucleotidase: A2G96_27135; 5'/3'-nucleotidase: A2G96_15320; 5'-nucleotidase: A2G96_07675, A2G96_09575.
AMP <=> Adenine. AMP + Diphosphate <=> Adenine + 5-Phospho-alpha-D-ribose 1-diphosphate (R00190, EC 2.4.2.7). Catalysed by adenine phosphoribosyltransferase: A2G96_03100.
Adenosine <=> AMP. ATP + Adenosine <=> ADP + AMP (R00185, EC 2.7.1.20). Catalysed by adenosine kinase: A2G96_19730.
Adenosine <=> Adenine. Adenosine + Orthophosphate <=> Adenine + alpha-D-Ribose 1-phosphate (R01561, EC 2.4.2.1). Catalysed by purine-nucleoside/S-methyl-5'-thioadenosine phosphorylase / adenosine deaminase: A2G96_10250; purine/pyrimidine-nucleoside phosphorylase: A2G96_19165.
Xanthine => Xanthosine 5'-phosphate. Xanthosine 5'-phosphate + Diphosphate <=> Xanthine + 5-Phospho-alpha-D-ribose 1-diphosphate (R02142, EC 2.4.2.8). Catalysed by hypoxanthine phosphoribosyltransferase: A2G96_19995.
Xanthosine 5'-phosphate => Xanthosine. Xanthosine 5'-phosphate + H2O <=> Xanthosine + Orthophosphate (R02719, EC 3.1.3.5). Catalysed by 5'-nucleotidase: A2G96_27135; 5'/3'-nucleotidase: A2G96_15320.
Xanthosine <=> Xanthine. Xanthosine + Orthophosphate <=> Xanthine + alpha-D-Ribose 1-phosphate (R02297, EC 2.4.2.1). Catalysed by purine/pyrimidine-nucleoside phosphorylase: A2G96_19165.
(S)-Allantoin <=> (R)(-)-Allantoin (R03925, EC 5.1.99.3). Catalysed by allantoin racemase: A2G96_19220, A2G96_30670.
Allantoate => (S)-Ureidoglycine. Allantoate + H2O <=> (S)-Ureidoglycine + Ammonia + CO2 (R02423, EC 3.5.3.9). Catalysed by allantoate deiminase: A2G96_00375, A2G96_10400.
(S)-Ureidoglycolate <=> Urea + Glyoxylate. (S)-Ureidoglycolate <=> Glyoxylate + Urea (R00776, EC 4.3.2.3). Catalysed by ureidoglycolate lyase: A2G96_19835.
Urea => HCO3- + Ammonia. Urea + 2 H2O <=> HCO3- + 2 Ammonia (R13420, EC 3.5.1.5). Catalysed by urease subunit alpha: ureC (A2G96_06435); urease subunit beta: ureB (A2G96_06430); urease subunit gamma: ureA (A2G96_06420).
Oxamate => Oxalate + Ammonia. Oxamate + H2O <=> Oxalate + Ammonia (R11617, EC 3.5.1.126). Catalysed by oxamate amidohydrolase: A2G96_25905.
P1,P4-Bis(5'-adenosyl)tetraphosphate => ADP. P1,P4-Bis(5'-adenosyl)tetraphosphate + H2O <=> 2 ADP (R00125, EC 3.6.1.41). Catalysed by bis(5'-nucleosyl)-tetraphosphatase (symmetrical): A2G96_18270.
ATP => 3',5'-Cyclic AMP. ATP <=> 3',5'-Cyclic AMP + Diphosphate (R00089, EC 4.6.1.1). Catalysed by adenylate cyclase: A2G96_28880, A2G96_07150.
3',5'-Cyclic AMP => AMP. 3',5'-Cyclic AMP + H2O <=> AMP (R00191, EC 3.1.4.53). Catalysed by 3',5'-cyclic-AMP phosphodiesterase: A2G96_10615.
Guanine => GMP. GMP + Diphosphate <=> Guanine + 5-Phospho-alpha-D-ribose 1-diphosphate (R01229, EC 2.4.2.8). Catalysed by hypoxanthine phosphoribosyltransferase: A2G96_19995.
dGTP => dGMP. dGTP + H2O <=> dGMP + Diphosphate (R01855, EC 3.6.1.-). Catalysed by XTP/dITP diphosphohydrolase: A2G96_05505.
dGMP <=> Deoxyguanosine. dGMP + H2O <=> Deoxyguanosine + Orthophosphate (R01968, EC 3.1.3.5, 3.1.3.89). Catalysed by 5'-nucleotidase: A2G96_27135; 5'/3'-nucleotidase: A2G96_15320; 5'-nucleotidase: A2G96_07675, A2G96_09575.
dGMP <=> dGDP. ATP + dGMP <=> ADP + dGDP (R02090, EC 2.7.4.8). Catalysed by guanylate kinase: A2G96_05530.
N6-Succino-2-amino-2'-deoxyadenylate => dZMP. N6-Succino-2-amino-2'-deoxyadenylate <=> dZMP + Fumarate (R12851, EC 4.3.2.2). Catalysed by adenylosuccinate lyase: A2G96_19480.
dZMP => dZDP. dZMP + ATP <=> dZDP + ADP (R12852, EC 2.7.4.8). Catalysed by guanylate kinase: A2G96_05530.
dZDP => dZTP. dZDP + ATP <=> dZTP + ADP (R12853, EC 2.7.4.6). Catalysed by nucleoside-diphosphate kinase: A2G96_15280.
dGTP => Deoxyguanosine. dGTP + H2O <=> Deoxyguanosine + Triphosphate (R01856, EC 3.1.5.1). Catalysed by dGTPase: A2G96_21005.
GTP => Guanosine 3'-diphosphate 5'-triphosphate. ATP + GTP <=> AMP + Guanosine 3'-diphosphate 5'-triphosphate (R00429, EC 2.7.6.5). Catalysed by GTP pyrophosphokinase: A2G96_07375; GTP diphosphokinase / guanosine-3',5'-bis(diphosphate) 3'-diphosphatase: A2G96_05540.
Guanosine 3'-diphosphate 5'-triphosphate <=> Guanosine 3',5'-bis(diphosphate). Guanosine 3'-diphosphate 5'-triphosphate + H2O <=> Guanosine 3',5'-bis(diphosphate) + Orthophosphate (R03409, EC 3.6.1.11, 3.6.1.40). Catalysed by exopolyphosphatase / guanosine-5'-triphosphate,3'-diphosphate pyrophosphatase: A2G96_15565.
Guanosine 3',5'-bis(diphosphate) <=> GDP. Guanosine 3',5'-bis(diphosphate) + H2O <=> GDP + Diphosphate (R00336, EC 3.1.7.2). Catalysed by GTP diphosphokinase / guanosine-3',5'-bis(diphosphate) 3'-diphosphatase: A2G96_05540.
GTP => 3',5'-Cyclic GMP. GTP <=> 3',5'-Cyclic GMP + Diphosphate (R00434, EC 4.6.1.1). Catalysed by adenylate cyclase: A2G96_28880, A2G96_07150.
IDP <=> ITP. ATP + IDP <=> ADP + ITP (R00722, EC 2.7.4.6). Catalysed by nucleoside-diphosphate kinase: A2G96_15280.
ITP => IMP. ITP + H2O <=> IMP + Diphosphate (R00720, EC 3.6.1.66). Catalysed by XTP/dITP diphosphohydrolase: A2G96_05505.
ADP-ribose => D-Ribose 5-phosphate. ADP-ribose + H2O <=> AMP + D-Ribose 5-phosphate (R01054, EC 3.6.1.13, 3.6.1.-). Catalysed by ADP-ribose diphosphatase: A2G96_06335.
alpha-D-Ribose 1-phosphate <=> D-Ribose 5-phosphate (R01057, EC 5.4.2.2). Catalysed by phosphomannomutase / phosphoglucomutase: A2G96_18215.
XTP => Xanthosine 5'-phosphate. XTP + H2O <=> Xanthosine 5'-phosphate + Diphosphate (R02720, EC 3.6.1.66). Catalysed by XTP/dITP diphosphohydrolase: A2G96_05505.
dIDP <=> dITP. ATP + dIDP <=> ADP + dITP (R03530, EC 2.7.4.6). Catalysed by nucleoside-diphosphate kinase: A2G96_15280.
dITP => 2'-Deoxyinosine 5'-phosphate. dITP + H2O <=> 2'-Deoxyinosine 5'-phosphate + Diphosphate (R03531, EC 3.6.1.66). Catalysed by XTP/dITP diphosphohydrolase: A2G96_05505.
3'-AMP => Adenosine. 3'-AMP + H2O <=> Adenosine + Orthophosphate (R01562, EC 3.1.3.6). Catalysed by 5'/3'-nucleotidase: A2G96_15320.
Guanosine 3'-phosphate => Guanosine. Guanosine 3'-phosphate + H2O <=> Guanosine + Orthophosphate (R02148, EC 3.1.3.6). Catalysed by 5'/3'-nucleotidase: A2G96_15320.
Sulfate => Adenylyl sulfate. ATP + Sulfate <=> Diphosphate + Adenylyl sulfate (R00529, EC 2.7.7.4). Catalysed by sulfate adenylyltransferase subunit 1: A2G96_18715; sulfate adenylyltransferase subunit 2: A2G96_18720.

Name of this pathway: Purine metabolism - Cupriavidus nantongensis
KEGG pathway cnan00230
Class: Metabolism > Nucleotide metabolism

Modules complete in this genome:
De novo purine biosynthesis, PRPP + glutamine => IMP (M00048)
Adenine ribonucleotide biosynthesis, IMP => ADP,ATP (M00049)
Guanine ribonucleotide biosynthesis, IMP => GDP,GTP (M00050)
Deoxyribonucleotide biosynthesis, ADP/GDP/CDP/UDP => dATP/dGTP/dCTP/dUTP (M00053)
PRPP biosynthesis, ribose-5P => PRPP (M00005)
Guanine ribonucleotide degradation, GMP => Urate (M00959)
Adenine ribonucleotide degradation, AMP => Urate (M00958)
